Taurine and hypotaurine metabolism - Thermoproteus uzoniensis
KEGG pathway tuz00430
Organism: Thermoproteus uzoniensis (Prokaryotes > Archaea > Thermoproteota > Thermoproteus)
Projected from a reference pathway through KEGG orthologs, so not all of it need apply to this organism.
Class: Metabolism > Metabolism of other amino acids

## Reactions
* L-Glutamate => 2-Oxoglutarate. L-Glutamate + NAD+ + H2O <=> 2-Oxoglutarate + Ammonia + NADH + H+ (R00243, EC 1.4.1.2). Catalysed by glutamate dehydrogenase: TUZN_0098, TUZN_2165.
* Taurine => 5-L-Glutamyl-taurine. (5-L-Glutamyl)-peptide + Taurine <=> Peptide + 5-L-Glutamyl-taurine (R01687, EC 2.3.2.2). Catalysed by gamma-glutamyltranspeptidase / glutathione hydrolase: TUZN_0824.
